Organism: Sorghum bicolor
Source: MapMan bin assignment (PLAZA 5.0)

Genes assigned to this bin (2):
- LOC8068967 (ER lumen protein-retaining receptor A)
- LOC8071853 (ER lumen protein-retaining receptor)

MapMan bin: Vesicle trafficking > Golgi-ER retrograde trafficking > protein cargo receptor activities > K/HDEL-signature cargo receptor (ERD2)
Identifier: 22.2.2.4
Parent bin: Vesicle trafficking > Golgi-ER retrograde trafficking > protein cargo receptor activities
